A KEGG organism pathway
Organism: Haemophilus seminalis (Prokaryotes > Bacteria > other Gammaproteobacteria > Haemophilus)
The steps and any description are KEGG's general ones. This genome's genes are matched to them by orthology.

Reaction sequence 1:
(1) Phosphoenolpyruvate + D-Erythrose 4-phosphate => 2-Dehydro-3-deoxy-D-arabino-heptonate 7-phosphate. Phosphoenolpyruvate + D-Erythrose 4-phosphate + H2O <=> 2-Dehydro-3-deoxy-D-arabino-heptonate 7-phosphate + Orthophosphate (R01826, EC 2.5.1.54). Catalysed by 3-deoxy-7-phosphoheptulonate synthase: aroG (L3077_05710).
(2) 2-Dehydro-3-deoxy-D-arabino-heptonate 7-phosphate => 3-Dehydroquinate. 2-Dehydro-3-deoxy-D-arabino-heptonate 7-phosphate <=> 3-Dehydroquinate + Orthophosphate (R03083, EC 4.2.3.4). Catalysed by 3-dehydroquinate synthase: aroB (L3077_03560).
(3) 3-Dehydroquinate <=> 3-Dehydroshikimate. 3-Dehydroquinate <=> 3-Dehydroshikimate + H2O (R03084, EC 4.2.1.10). Catalysed by 3-dehydroquinate dehydratase II: aroQ (L3077_00405).
(4) 3-Dehydroshikimate <=> Shikimate. Shikimate + NADP+ <=> 3-Dehydroshikimate + NADPH + H+ (R02413, EC 1.1.1.25). Catalysed by shikimate dehydrogenase: aroE (L3077_01665), L3077_02400.
(5) Shikimate => Shikimate 3-phosphate. ATP + Shikimate <=> ADP + Shikimate 3-phosphate (R02412, EC 2.7.1.71). Catalysed by shikimate kinase: aroK (L3077_03555).
(6) Shikimate 3-phosphate <=> 5-O-(1-Carboxyvinyl)-3-phosphoshikimate. Phosphoenolpyruvate + Shikimate 3-phosphate <=> Orthophosphate + 5-O-(1-Carboxyvinyl)-3-phosphoshikimate (R03460, EC 2.5.1.19). Catalysed by 3-phosphoshikimate 1-carboxyvinyltransferase: aroA (L3077_07215).
(7) 5-O-(1-Carboxyvinyl)-3-phosphoshikimate => Chorismate. 5-O-(1-Carboxyvinyl)-3-phosphoshikimate <=> Chorismate + Orthophosphate (R01714, EC 4.2.3.5). Catalysed by chorismate synthase: aroC (L3077_08370).

Reaction sequence 2:
(1) Chorismate => Anthranilate. Chorismate + Ammonia <=> Anthranilate + Pyruvate + H2O (R00985, EC 4.1.3.27). Catalysed by anthranilate synthase component I: trpE (L3077_06805); anthranilate synthase component II: L3077_06810. Alternatively: Chorismate + L-Glutamine <=> Anthranilate + Pyruvate + L-Glutamate (R00986, EC 4.1.3.27). Catalysed by anthranilate synthase component I: trpE; anthranilate synthase component II: L3077_06810.
(2) Anthranilate <=> N-(5-Phospho-D-ribosyl)anthranilate. N-(5-Phospho-D-ribosyl)anthranilate + Diphosphate <=> Anthranilate + 5-Phospho-alpha-D-ribose 1-diphosphate (R01073, EC 2.4.2.18). Catalysed by anthranilate phosphoribosyltransferase: trpD (L3077_06820).
(3) N-(5-Phospho-D-ribosyl)anthranilate <=> 1-(2-Carboxyphenylamino)-1-deoxy-D-ribulose 5-phosphate (R03509, EC 5.3.1.24). Catalysed by indole-3-glycerol phosphate synthase / phosphoribosylanthranilate isomerase: trpCF (L3077_06825).
(4) 1-(2-Carboxyphenylamino)-1-deoxy-D-ribulose 5-phosphate <=> Indoleglycerol phosphate. 1-(2-Carboxyphenylamino)-1-deoxy-D-ribulose 5-phosphate <=> Indoleglycerol phosphate + CO2 + H2O (R03508, EC 4.1.1.48). Catalysed by indole-3-glycerol phosphate synthase / phosphoribosylanthranilate isomerase: trpCF.
(5) Indoleglycerol phosphate <=> L-Tryptophan. L-Serine + Indoleglycerol phosphate <=> L-Tryptophan + D-Glyceraldehyde 3-phosphate + H2O (R02722, EC 4.2.1.20). Catalysed by tryptophan synthase alpha chain: trpA (L3077_06680); tryptophan synthase beta chain: trpB (L3077_06675).

Reaction sequence 3:
(1) Chorismate <=> Prephenate (R01715, EC 5.4.99.5). Catalysed by chorismate mutase / prephenate dehydratase: L3077_08215; chorismate mutase / prephenate dehydrogenase: tyrA (L3077_06970).
(2) Prephenate => Phenylpyruvate. Prephenate <=> Phenylpyruvate + H2O + CO2 (R01373, EC 4.2.1.51). Catalysed by chorismate mutase / prephenate dehydratase: L3077_08215.
(3) Phenylpyruvate <=> L-Phenylalanine. L-Phenylalanine + 2-Oxoglutarate <=> Phenylpyruvate + L-Glutamate (R00694, EC 2.6.1.1, 2.6.1.9). Catalysed by aspartate aminotransferase: L3077_06780; histidinol-phosphate aminotransferase: hisC (L3077_05160).

Reaction sequence 4:
(1) Chorismate <=> Prephenate. Reaction R01715 (L3077_08215, tyrA), as in step 1 of reaction sequence 3.
(2) Prephenate <=> 3-(4-Hydroxyphenyl)pyruvate. Prephenate + NAD+ <=> 3-(4-Hydroxyphenyl)pyruvate + CO2 + NADH + H+ (R01728, EC 1.3.1.12). Catalysed by chorismate mutase / prephenate dehydrogenase: tyrA.
(3) 3-(4-Hydroxyphenyl)pyruvate <=> L-Tyrosine. L-Tyrosine + 2-Oxoglutarate <=> 3-(4-Hydroxyphenyl)pyruvate + L-Glutamate (R00734, EC 2.6.1.1, 2.6.1.9). Catalysed by aspartate aminotransferase: L3077_06780; histidinol-phosphate aminotransferase: hisC.

Further reactions:
L-Arogenate => L-Phenylalanine. L-Arogenate <=> L-Phenylalanine + H2O + CO2 (R00691, EC 4.2.1.51). Catalysed by chorismate mutase / prephenate dehydratase: L3077_08215.
Indoleglycerol phosphate <=> Indole. Indoleglycerol phosphate <=> Indole + D-Glyceraldehyde 3-phosphate (R02340, EC 4.2.1.20). Catalysed by tryptophan synthase alpha chain: trpA; tryptophan synthase beta chain: trpB.
Indole => L-Tryptophan. L-Serine + Indole <=> L-Tryptophan + H2O (R00674, EC 4.2.1.20). Catalysed by tryptophan synthase alpha chain: trpA; tryptophan synthase beta chain: trpB.

This pathway is Phenylalanine, tyrosine and tryptophan biosynthesis - Haemophilus seminalis.
KEGG pathway hsem00400
Class: Metabolism > Amino acid metabolism

Modules complete in this genome:
Shikimate pathway, phosphoenolpyruvate + erythrose-4P => chorismate (M00022)
Tryptophan biosynthesis, chorismate => tryptophan (M00023)
